hydroxymethylpyrimidine salvage

Organism: Zostera marina
Source: ZmarinaCyc enzyme list, placed on PMN pathways by enzyme name (computationally predicted pathway/genome database)

Steps:
1. ATP + 4-amino-2-methyl-5-pyrimidinemethanol => H+ + ADP + 4-amino-2-methyl-5-(phosphooxymethyl)pyrimidine (EC 2.7.1.49; OHMETPYRKIN-RXN)
   enzyme: hydroxymethylpyrimidine kinase, encoded by Zosma02g24740
2. 4-amino-2-methyl-5-(phosphooxymethyl)pyrimidine + ATP => 4-amino-2-methyl-5-(diphosphooxymethyl)pyrimidine + ADP (EC 2.7.4.7; PYRIMSYN3-RXN)
   no enzyme is linked to this step in the database

Genes (1): Zosma02g24740

Identifier: PWY-6910
Synonyms: HMP salvage
Pathway class: Thiamine Diphosphate Salvage
Linked pathways: 4-amino-2-methyl-5-(diphosphooxymethyl)pyrimidine -> hydroxymethylpyrimidine salvage -> 4-amino-2-methyl-5-diphosphomethylpyrimidine biosynthesis
Evidence in the reference record: experimental

Summary (from the reference record of this pathway):
General Background Thiamin diphosphate, also known as vitamin B1, is known to play a fundamental role in energy metabolism. It is an essential cofactor for a variety of enzymes such as transketolase, pyruvate dehydrogenase, pyruvate decarboxylase, and α-ketoglutarate dehydrogenase [PMID 15326535]. Its discovery followed from the original early research on the anti-beriberi factor found in rice bran. Beriberi, a neurological disease, was particularly prevalent in Asia, where the refining of rice resulted in the removal of the thiamin-containing husk. Thiamin is synthesized de novo by microorganisms, plants and some lower eukaryotes (e.g. Plasmodium), but not by higher eukaryotes, which must obtain it through their diet. About This Pathway Since the de novo biosynthesis of thiamin diphosphate is a very complex process, many organisms possess various salvage pathways thart enable them to rescue thiamin fragments obtained from the environment. This pathway describes the salvage of hydroxymethylpyrimidine (HMP), a degradation product of thiamin that can be generated by thiaminase enzymes. The salvaged HMP is phosphorylated to form 4-amino-2-methyl-5-diphosphomethylpyrimidine, which is incorporated into the de novo thiamin biosynthetic pathway [PMID 18054064]. In most cases the salvage reaction is catalyzed by the biosynthetic enzyme that catalyzes the following reaction, which is part of the de novo pathway.
